A KEGG organism pathway
Organism: Mucilaginibacter ginkgonis (Prokaryotes > Bacteria > Bacteroidota > Mucilaginibacter)
Derived from the reference map by orthology, which does not show that the pathway is active here.

[Reactions]
di-trans,poly-cis-Undecaprenyl diphosphate => di-trans,poly-cis-Undecaprenyl phosphate. di-trans,poly-cis-Undecaprenyl diphosphate + H2O <=> di-trans,poly-cis-Undecaprenyl phosphate + Orthophosphate (R05627, EC 3.6.1.27). Catalysed by undecaprenyl-diphosphatase: GO620_008945.

Name of this pathway: Teichoic acid biosynthesis - Mucilaginibacter ginkgonis
KEGG pathway mgik00552
Class: Metabolism > Glycan biosynthesis and metabolism
